LPS lipid A biosynthesis in Sphingobacterium deserti

Class: Bacterial outer membrane biogenesis. Proteins placed by automatic annotation (unreviewed entries).

Member: UDP-3-O-(3-hydroxymyristoyl)glucosamine N-acyltransferase (EC 2.3.1.191). Genes: lpxD (DI53_2099, A0A0B8T0V1)
  a UDP-3-O-[(3R)-3-hydroxyacyl]-alpha-D-glucosamine + a (3R)-hydroxyacyl-[ACP] = a UDP-2-N,3-O-bis[(3R)-3-hydroxyacyl]-alpha-D-glucosamine + holo-[ACP] + H(+) [RHEA:53836]
